Organism: Spirosoma agri. Proteins placed by automatic annotation (unreviewed entries).

Sub-pathway: 2-dehydro-3-deoxy-D-gluconate from pectin
Step 1 of 5: pectinesterase (EC 3.1.1.11). Genes: GK091_13490 (A0A6M0II32)
  [(1->4)-alpha-D-galacturonosyl methyl ester](n) + n H2O = [(1->4)-alpha-D-galacturonosyl](n) + n methanol + n H(+) [RHEA:22380]
Step 4 of 5: 5-dehydro-4-deoxy-D-glucuronate isomerase (EC 5.3.1.17). Genes: kduI (GK091_05790, A0A6M0IF22), kduI (GK091_16425, A0A6M0IJJ1), kduI (GK091_24675, A0A6M0IRH9)
  5-dehydro-4-deoxy-D-glucuronate = 3-deoxy-D-glycero-2,5-hexodiulosonate [RHEA:23896]

Pathway: pectin degradation (glycan metabolism) in Spirosoma agri.
